# Photosynthesis > photophosphorylation > chlororespiration > NADH dehydrogenase-like (NDH) complex > assembly and maintenance

Organism: Zostera marina
Source: MapMan bin assignment (PLAZA 5.0)

Photosynthesis > photophosphorylation > chlororespiration > NADH dehydrogenase-like (NDH) complex > assembly and maintenance > ndhA-specific mRNA splicing factor (1):
Zosma03g22700

Photosynthesis > photophosphorylation > chlororespiration > NADH dehydrogenase-like (NDH) complex > assembly and maintenance > assembly factor (CRR9) (1):
Zosma03g32370

Photosynthesis > photophosphorylation > chlororespiration > NADH dehydrogenase-like (NDH) complex > assembly and maintenance > assembly factor (PQL3) (1):
Zosma03g20900

Photosynthesis > photophosphorylation > chlororespiration > NADH dehydrogenase-like (NDH) complex > assembly and maintenance > Cpn60 chaperonin heterodimer (5):
Zosma03g29030, Zosma03g26570, Zosma03g23580, Zosma06g18290, Zosma04g16980

Photosynthesis > photophosphorylation > chlororespiration > NADH dehydrogenase-like (NDH) complex > assembly and maintenance > assembly factor (CRR1) (2):
Zosma03g21510, Zosma551g00020

Photosynthesis > photophosphorylation > chlororespiration > NADH dehydrogenase-like (NDH) complex > assembly and maintenance > assembly factor (CRR3) (1):
- Zosma01g31990

Photosynthesis > photophosphorylation > chlororespiration > NADH dehydrogenase-like (NDH) complex > assembly and maintenance > assembly factor (CRR6) (1):
Zosma03g01930

Photosynthesis > photophosphorylation > chlororespiration > NADH dehydrogenase-like (NDH) complex > assembly and maintenance > assembly factor (CRR7) (1):
- Zosma02g22760

Photosynthesis > photophosphorylation > chlororespiration > NADH dehydrogenase-like (NDH) complex > assembly and maintenance > assembly factor (NDF5) (1):
- Zosma05g06560

Photosynthesis > photophosphorylation > chlororespiration > NADH dehydrogenase-like (NDH) complex > assembly and maintenance > assembly factor (CRR41) (1):
Zosma04g21390

Photosynthesis > photophosphorylation > chlororespiration > NADH dehydrogenase-like (NDH) complex > assembly and maintenance > assembly factor (CRR42) (1):
Zosma06g30430

Identifier: 1.1.8.1.6
Parent bin: Photosynthesis > photophosphorylation > chlororespiration > NADH dehydrogenase-like (NDH) complex
Child terms with annotated genes: Photosynthesis > photophosphorylation > chlororespiration > NADH dehydrogenase-like (NDH) complex > assembly and maintenance > ndhA-specific mRNA splicing factor (1); Photosynthesis > photophosphorylation > chlororespiration > NADH dehydrogenase-like (NDH) complex > assembly and maintenance > assembly factor (CRR9) (1); Photosynthesis > photophosphorylation > chlororespiration > NADH dehydrogenase-like (NDH) complex > assembly and maintenance > assembly factor (PQL3) (1); Photosynthesis > photophosphorylation > chlororespiration > NADH dehydrogenase-like (NDH) complex > assembly and maintenance > Cpn60 chaperonin heterodimer (5); Photosynthesis > photophosphorylation > chlororespiration > NADH dehydrogenase-like (NDH) complex > assembly and maintenance > assembly factor (CRR1) (2); Photosynthesis > photophosphorylation > chlororespiration > NADH dehydrogenase-like (NDH) complex > assembly and maintenance > assembly factor (CRR3) (1); Photosynthesis > photophosphorylation > chlororespiration > NADH dehydrogenase-like (NDH) complex > assembly and maintenance > assembly factor (CRR6) (1); Photosynthesis > photophosphorylation > chlororespiration > NADH dehydrogenase-like (NDH) complex > assembly and maintenance > assembly factor (CRR7) (1); Photosynthesis > photophosphorylation > chlororespiration > NADH dehydrogenase-like (NDH) complex > assembly and maintenance > assembly factor (NDF5) (1); Photosynthesis > photophosphorylation > chlororespiration > NADH dehydrogenase-like (NDH) complex > assembly and maintenance > assembly factor (CRR41) (1); Photosynthesis > photophosphorylation > chlororespiration > NADH dehydrogenase-like (NDH) complex > assembly and maintenance > assembly factor (CRR42) (1)
